# TGF-beta signaling pathway - Cercocebus atys (sooty mangabey)
KEGG pathway caty04350
Organism: Cercocebus atys (sooty mangabey) (Eukaryotes > Animals > Mammals > Primates)
Projected from a reference pathway through KEGG orthologs, so not all of it need apply to this organism.
Class: Environmental Information Processing > Signal transduction

## Interactions and regulation (reference wiring, genes placed by orthology)
Key: -> activation, -| inhibition, => induced expression, =| repressed expression, --- binding, -+- dissociation, ..> indirect effect, -/- lost interaction, ... state change.
BMP2/BMP4/BMP6 -> BMPR1A/BMPR1B/ACVR1
BMPR1A/BMPR1B/ACVR1 -> SMAD1/SMAD5/SMAD9 (phosphorylation)
BMPR1A/BMPR1B/ACVR1 --- BMPR2/ACVR2A; the complex of HJV + NEO1
INHBB -> BMPR1A/BMPR1B/ACVR1
the complex of SMAD4 + SMAD1/SMAD5/SMAD9 => HAMP
the complex of Fe3+ + TF -> TFRC
TFRC -> the complex of TFR2 + HFE
the complex of TFR2 + HFE --- HJV
Fe3+ --- TF
NEO1 --- HJV
RGMA/RGMB --- BMPR1A/BMPR1B/ACVR1
SMAD1/SMAD5/SMAD9 -> SMAD4
HFE --- TFR2
GREM2/GREM1 -| BMP2 group (BMP2, BMP4, BMP5, BMP6, BMP7, BMP8B, GDF5, GDF6, GDF7, AMH)
BMP2 group -> BMPR2/AMHR2
105595061 [NBL1] -| BMP2 group
CHRD -| BMP2 group
BMP2/BMP4 -> BMPR1A/BMPR1B/ACVR1
NOG -| BMP2 group
BAMBI -| BMPR1A/BMPR1B/ACVR1
the complex of SMAD4 + SMAD1/SMAD5/SMAD9 => ID1 group (ID1, ID2, ID3, ID4)
MAPK1/MAPK3 -| SMAD1/SMAD5/SMAD9; SMAD2/SMAD3
SMAD2/SMAD3 -> SMAD4
TMEM53 -| SMAD1/SMAD5/SMAD9
LEMD3 -| SMAD1/SMAD5/SMAD9; SMAD2/SMAD3
THBS1 -| LTBP1
LTBP1 -| TGFB1/TGFB2/TGFB3
TGFB1/TGFB2/TGFB3 -> TGFBR2
TGFBR2 -> RHOA; PPP2R1B group (PPP2R1B, PPP2R1A, PPP2CB, PPP2CA)
PPP2R1B group -> RPS6KB2/RPS6KB1 (dephosphorylation)
RHOA -> ROCK1
DCN -| TGFB1/TGFB2/TGFB3
IFNG -> SMAD6/SMAD7 (indirect effect)
SMAD6/SMAD7 -| SMAD2/SMAD3; SMAD1/SMAD5/SMAD9
SMAD6/SMAD7 --- SMURF1/SMURF2
SMURF1/SMURF2 -| the complex of TGFBR2 + TGFBR1
TNF -> SMAD6/SMAD7 (indirect effect)
BAMBI -| TGFBR1
TGFBR1 -> SMAD2/SMAD3 (phosphorylation)
ZFYVE9/ZFYVE16 -+- SMAD2/SMAD3
the complex of SMAD4 + SMAD2/SMAD3 -> the complex of TFDP1 + E2F5/E2F4 + RBL1
the complex of TFDP1 + E2F5/E2F4 + RBL1 =| MYC
MYC -| CDKN2B
the complex of SKP1 + CUL1 + RBX1 -| SMAD2/SMAD3
SKI --- the complex of NCOR1 + SKIL + HDAC2/HDAC1 + SIN3A
the complex of SKI + NCOR1 + SKIL + HDAC2/HDAC1 + SIN3A -| SMAD4
FMOD -| TGFB1/TGFB2/TGFB3
EMP3 --- TGFBR2
LRRC32/NRROS -> TGFB1/TGFB2/TGFB3 (binding/association)
TGIF1/TGIF2 -| SMAD2/SMAD3
the complex of SP1 + CREBBP/EP300 => CDKN2B
FST -| INHBA group (INHBA, INHBB, INHBC, INHBE)
INHBA group -> ACVR2A/ACVR2B
INHBA group -| TGFB1/TGFB2/TGFB3; NODAL
NODAL -> ACVR2A/ACVR2B
LEFTY2/105576936 [LEFTY] -| TGFB1/TGFB2/TGFB3; NODAL
IGSF1 -| ACVR1/ACVR1B
ACVR1/ACVR1B -> SMAD2/SMAD3 (phosphorylation)
BAMBI -| ACVR1/ACVR1B
ACVR1B/ACVR1C -> SMAD2/SMAD3 (phosphorylation)
the complex of SMAD4 + SMAD2/SMAD3 => PITX2

## Genes
SKP1 (105599767): S-phase kinase-associated protein 1 [K03094]
TNF (105573465): tumor necrosis factor [K03156]
CUL1 (105584691): cullin-1 isoform X1 [K03347]
PPP2R1B (105588701): serine/threonine-protein phosphatase 2A 65 kDa regulatory subunit A beta isoform isoform X1 [K03456]
PPP2R1A (105595396): serine/threonine-protein phosphatase 2A 65 kDa regulatory subunit A alpha isoform [K03456]
RBX1 (105572541): E3 ubiquitin-protein ligase RBX1 isoform X1 [K03868; EC 2.3.2.32]
MAPK1 (105598233): mitogen-activated protein kinase 1 [K04371; EC 2.7.11.24]
MAPK3 (105598850): mitogen-activated protein kinase 3 [K04371; EC 2.7.11.24]
MYC (105588384): myc proto-oncogene protein [K04377]
PPP2CB (105579128): serine/threonine-protein phosphatase 2A catalytic subunit beta isoform [K04382; EC 3.1.3.16]
PPP2CA (105599769): serine/threonine-protein phosphatase 2A catalytic subunit alpha isoform isoform X1 [K04382; EC 3.1.3.16]
TGFBR2 (105578253): TGF-beta receptor type-2 isoform X1 [K04388; EC 2.7.11.30]
CREBBP (105572093): CREB-binding protein isoform X1 [K04498; EC 2.3.1.48]
EP300 (105572514): histone acetyltransferase p300 isoform X1 [K04498; EC 2.3.1.48]
SMAD2 (105592520): mothers against decapentaplegic homolog 2 isoform X1 [K04500]
SMAD4 (105592487): mothers against decapentaplegic homolog 4 isoform X1 [K04501]
RHOA (105573691): transforming protein RhoA [K04513]
ROCK1 (105583987): rho-associated protein kinase 1 [K04514; EC 2.7.11.39]
NCOR1 (105571941): nuclear receptor co-repressor 1 [K04650]
CHRD (105573966): chordin [K04657]
NOG (105583286): noggin [K04658]
DCN (105572760): decorin [K04660]
FST (105598090): follistatin isoform X1 [K04661]
BMP4 (105586635): bone morphogenetic protein 4 [K04662]
BMP5 (105590035): bone morphogenetic protein 5 isoform X1 [K04663]
GDF5 (105582320): growth/differentiation factor 5 [K04664]
AMH (105591746): muellerian-inhibiting factor [K04665]
NODAL (105597278): nodal homolog isoform X1 [K04666]
INHBA (105596936): inhibin beta A chain [K04667]
LEFTY2 (105576934): left-right determination factor 2 isoform X1 [K04668]
105576936: left-right determination factor 1-like [K04668]
ACVR2A (105575953): activin receptor type-2A isoform X1 [K04670; EC 2.7.11.30]
BMPR2 (105580204): LOW QUALITY PROTEIN: bone morphogenetic protein receptor type-2 [K04671; EC 2.7.11.30]
AMHR2 (105580270): anti-Muellerian hormone type-2 receptor isoform X1 [K04672; EC 2.7.11.30]
BMPR1A (105593672): bone morphogenetic protein receptor type-1A [K04673; EC 2.7.11.30]
TGFBR1 (105593039): TGF-beta receptor type-1 isoform X1 [K04674; EC 2.7.11.30]
ACVR1 (105576010): activin receptor type-1 [K04675; EC 2.7.11.30]
SMAD1 (105580754): mothers against decapentaplegic homolog 1 [K04676]
SMAD6 (105600983): mothers against decapentaplegic homolog 6 [K04677]
SMURF1 (105584377): E3 ubiquitin-protein ligase SMURF1 isoform X1 [K04678; EC 2.3.2.26]
SMURF2 (105590760): E3 ubiquitin-protein ligase SMURF2 isoform X1 [K04678; EC 2.3.2.26]
ZFYVE9 (105596043): MAD, mothers against decapentaplegic interacting protein [K04679]
ZFYVE16 (105599146): MAD, mothers against decapentaplegic interacting protein [K04679]
ID1 (105582232): DNA-binding protein inhibitor ID-1 [K04680]
RBL1 (105582354): retinoblastoma-like protein 1 [K04681]
E2F5 (105572899): transcription factor E2F4/5 [K04682]
E2F4 (105587255): transcription factor E2F4/5 [K04682]
TFDP1 (105584958): transcription factor Dp-1 [K04683]
SP1 (105580268): transcription factor Sp1 isoform X1 [K04684]
CDKN2B (105591313): cyclin-dependent kinase inhibitor 2B [K04685]
PITX2 (105571441): paired-like homeodomain transcription factor 2 [K04686]
IFNG (105600509): interferon gamma [K04687]
RPS6KB2 (105577354): ribosomal protein S6 kinase beta-2 isoform X1 [K04688; EC 2.7.11.1]
RPS6KB1 (105583339): ribosomal protein S6 kinase beta-1 isoform X1 [K04688; EC 2.7.11.1]
HDAC2 (105581404): histone deacetylase 2 [K06067; EC 3.5.1.98]
HDAC1 (105594824): histone deacetylase 1 isoform X1 [K06067; EC 3.5.1.98]
TFRC (105575113): transferrin receptor protein 1 [K06503]
NEO1 (105573492): neogenin isoform X1 [K06766]
FBN1 (105588202): fibrillin 1 [K06825]
RGMB (105576687): RGM domain family member B [K06847]
FMOD (105575829): fibromodulin [K08121]
BAMBI (105572803): BMP and activin membrane-bound inhibitor homolog isoform X1 [K10162]
SIN3A (105576152): paired amphipathic helix protein Sin3a [K11644]
TGFB1 (105598017): transforming growth factor beta-1 isoform X1 [K13375]
TGFB2 (105577004): transforming growth factor beta-2 isoform X1 [K13376]
TGFB3 (105590879): transforming growth factor beta-3 [K13377]
ACVR1B (105580327): activin receptor type-1B isoform X1 [K13567; EC 2.7.11.30]
ACVR1C (105576108): activin receptor type-1C [K13568; EC 2.7.11.30]
BMPR1B (105572359): bone morphogenetic protein receptor type-1B isoform X1 [K13578; EC 2.7.11.30]
ACVR2B (105573896): activin receptor type-2B isoform X1 [K13596; EC 2.7.11.30]
TF (105586428): transferrin [K14736]
BMP6 (105572504): bone morphogenetic protein 6 [K16620]
BMP7 (105585344): bone morphogenetic protein 7 isoform X1 [K16621]
BMP8B (105594712): bone morphogenetic protein 8B [K16622]
SMAD5 (105599809): mothers against decapentaplegic homolog 5 [K16790]
SMAD9 (105587863): mothers against decapentaplegic homolog 9 isoform X1 [K16791]
THBS1 (105574152): thrombospondin-1 [K16857]
ID2 (105587552): DNA-binding protein inhibitor ID-2 [K17693]
ID3 (105594998): DNA-binding protein inhibitor ID-3 [K17694]
ID4 (105572598): DNA-binding protein inhibitor ID-4 [K17695]
SKIL (105586059): ski-like protein isoform X1 [K18499]
TGIF1 (105583967): homeobox protein TGIF1 [K19383]
LEMD3 (105600530): inner nuclear membrane protein Man1 [K19410]
TGIF2 (105582344): homeobox protein TGIF2 [K19553]
105595061: neuroblastoma suppressor of tumorigenicity 1 [K19558]
LTBP1 (105578393): latent transforming growth factor beta binding protein 1 [K19559]
SMAD7 (105592513): mothers against decapentaplegic homolog 7 [K19631]
GDF6 (105586501): growth/differentiation factor 6 [K20012]
GDF7 (105578564): growth/differentiation factor 7 [K20013]
BMP2 (105582098): bone morphogenetic protein 2 [K21283]
INHBB (105588110): inhibin beta B chain [K22687]
INHBC (105587263): inhibin beta C chain [K22688]
INHBE (105587259): inhibin beta E chain [K22689]
RGMA (105594035): repulsive guidance molecule A [K23096]
HJV (105592867): hemojuvelin [K23100]
HAMP (105578167): hepcidin [K23106]
GREM2 (105574919): gremlin [K23318]
GREM1 (105600616): gremlin [K23318]
THSD4 (105600943): thrombospondin type-1 domain-containing protein 4 [K23377]
SMAD3 (105600979): mothers against decapentaplegic homolog 3 isoform X1 [K23605]
TFR2 (105584439): transferrin receptor protein 2 isoform X1 [K23910]
IGSF1 (105586256): immunoglobulin superfamily member 1 [K26168]
EMP3 (105595231): epithelial membrane protein 3 [K26257]
LRRC32 (105578712): transforming growth factor beta activator LRRC32 [K26316]
NRROS (105575132): transforming growth factor beta activator LRRC33 [K26317]
SKI (105594445): Ski oncogene [K26503]
HFE (105572654): hereditary hemochromatosis protein [K26535]
TMEM53 (105594617): transmembrane protein 53 [K28359]
